Organism: Kaistella carnis. Proteins placed by automatic annotation (unreviewed entries).

Sub-pathway: CDP-diacylglycerol from sn-glycerol 3-phosphate
Step 3 of 3: phosphatidate cytidylyltransferase (EC 2.7.7.41). Genes: EIB73_09665 (A0A3G8XJK6)
  a 1,2-diacyl-sn-glycero-3-phosphate + CTP + H(+) = a CDP-1,2-diacyl-sn-glycerol + diphosphate [RHEA:16229]

Pathway: CDP-diacylglycerol biosynthesis (phospholipid metabolism) in Kaistella carnis.
